Glycogen biosynthesis in Flavobacterium rhamnosiphilum

Class: Glycan biosynthesis. Proteins placed by automatic annotation (unreviewed entries).

Member: starch synthase (EC 2.4.1.21). Genes: glgA (E0I26_14860, A0A4R5F381)
  [(1->4)-alpha-D-glucosyl](n) + ADP-alpha-D-glucose = [(1->4)-alpha-D-glucosyl](n+1) + ADP + H(+) [RHEA:18189]
Other members. Genes: glgB (E0I26_14870, A0A4R5F3C3)
